Organism: Cohnella nanjingensis. Proteins placed by automatic annotation (unreviewed entries).

Member: molybdopterin molybdotransferase (EC 2.10.1.1). Genes: H7C19_03740 (A0A7X0RNV9), H7C19_25160 (A0A7X0RUU5)
  adenylyl-molybdopterin + molybdate = Mo-molybdopterin + AMP + H(+) [RHEA:35047]
Member: GTP 3',8-cyclase (EC 4.1.99.22). Genes: moaA (H7C19_16830, A0A7X0RTT2)
  GTP + AH2 + S-adenosyl-L-methionine = (8S)-3',8-cyclo-7,8-dihydroguanosine 5'-triphosphate + 5'-deoxyadenosine + L-methionine + A + H(+) [RHEA:49576]
Member: cyclic pyranopterin monophosphate synthase (EC 4.6.1.17). Genes: moaC (H7C19_25150, A0A7X0VHK0)
  (8S)-3',8-cyclo-7,8-dihydroguanosine 5'-triphosphate = cyclic pyranopterin phosphate + diphosphate [RHEA:49580]
Other members. Genes: H7C19_25155 (A0A7X0RUJ9), H7C19_29620 (A0A7X0VI56)

Pathway: molybdopterin biosynthesis (cofactor biosynthesis) in Cohnella nanjingensis.
